Bacterial secretion system - Pontivivens ytuae
KEGG pathway poz03070
Organism: Pontivivens ytuae (Prokaryotes > Bacteria > Alphaproteobacteria > Pontivivens)
Projected from a reference pathway through KEGG orthologs, so not all of it need apply to this organism.
Class: Environmental Information Processing > Membrane transport

Genes
  I0K15_20240: TolC family outer membrane protein [K12340]
  I0K15_10100: type III secretion system needle protein [K03221]
  secD (I0K15_00770): protein translocase subunit SecD [K03072]
  secF (I0K15_00765): protein translocase subunit SecF [K03074]
  secE (I0K15_11575): preprotein translocase subunit SecE [K03073]
  secG (I0K15_18845): preprotein translocase subunit SecG [K03075]
  secY (I0K15_11745): preprotein translocase subunit SecY [K03076]
  yajC (I0K15_00775): preprotein translocase subunit YajC [K03210]
  yidC (I0K15_05785): membrane protein insertase YidC [K03217]
  I0K15_00100: hypothetical protein [K03070; EC 7.4.2.8]
  secA (I0K15_06495): preprotein translocase subunit SecA [K03070; EC 7.4.2.8]
  ftsY (I0K15_03420): signal recognition particle-docking protein FtsY [K03110]
  secB (I0K15_09290): protein-export chaperone SecB [K03071]
  ffh (I0K15_13915): signal recognition particle protein [K03106; EC 3.6.5.4]
  tatA (I0K15_00930): twin-arginine translocase TatA/TatE family subunit [K03116]
  tatB (I0K15_00925): twin-arginine translocase subunit TatB [K03117]
  tatC (I0K15_00920): twin-arginine translocase subunit TatC [K03118]
  I0K15_09990: TrbC/VirB2 family protein [K03197]
  I0K15_09985: VirB3 family type IV secretion system protein [K03198]
  I0K15_09945: type IV secretion system protein [K03201]
  tadA (I0K15_09960): Flp pilus assembly complex ATPase component TadA [K03196; EC 7.4.2.8]
  tssI (I0K15_20365): type VI secretion system tip protein VgrG [K11904]
  I0K15_20320: type VI secretion system tube protein Hcp [K11903]
  tssJ (I0K15_20385): type VI secretion system lipoprotein TssJ [K11906]
  tssM (I0K15_20400): type VI secretion system membrane subunit TssM [K11891]
  tssL (I0K15_20395): type VI secretion system protein TssL [K11892]
  tssH (I0K15_20350): type VI secretion system ATPase TssH [K11907]
  tagH (I0K15_20380): type VI secretion system-associated FHA domain protein TagH [K11913]
  I0K15_20410: serine/threonine-protein phosphatase [K11915; EC 3.1.3.16]
